Glycolysis / Gluconeogenesis in Buchnera aphidicola str Sg Schizaphis graminum
Subsystem of EMBL GEMs Buchnera aphidicola str Sg Schizaphis graminum, a genome-scale metabolic model of Buchnera aphidicola str Sg Schizaphis graminum. It holds 11 reactions and 13 genes.
The model file names no subsystems; reactions are grouped by the subsystem or pathway that their identifiers have in BiGG, VMH, KEGG or MetaCyc, so a group may be only a fragment of its pathway.

1. Enolase, EC 4.2.1.11
   D-Glycerate 2-phosphate <=> H2O + Phosphoenolpyruvate  (cytosol)
   Genes: WP_011053918.1

2. Pyruvate kinase, EC 2.7.1.40
   ADP + H+ + Phosphoenolpyruvate => ATP + Pyruvate  (cytosol)
   Genes: WP_011053832.1

3. Pyruvate dehydrogenase, EC 2.3.1.12
   CoA + NAD+ + Pyruvate => Acetyl-CoA + CO2 + NADH  (cytosol)
   Genes: WP_011053730.1 and WP_011053732.1 and WP_044006086.1

4. Hexokinase (D-glucose:ATP), EC 2.7.1.2
   ATP + D-Glucose => ADP + D-Glucose 6-phosphate + H+  (cytosol)

5. Glucose-6-phosphate isomerase, EC 5.3.1.9
   D-Glucose 6-phosphate <=> D-Fructose 6-phosphate  (cytosol)
   Genes: WP_011054057.1

6. Phosphofructokinase, EC 2.7.1.11
   ATP + D-Fructose 6-phosphate => ADP + D-Fructose 1,6-bisphosphate + H+  (cytosol)
   Genes: WP_011053817.1

7. Fructose-bisphosphate aldolase, EC 4.1.2.13
   D-Fructose 1,6-bisphosphate <=> Dihydroxyacetone phosphate + Glyceraldehyde 3-phosphate  (cytosol)
   Genes: WP_011053946.1

8. Triose-phosphate isomerase, EC 5.3.1.1
   Dihydroxyacetone phosphate <=> Glyceraldehyde 3-phosphate  (cytosol)
   Genes: WP_011053819.1

9. Glyceraldehyde-3-phosphate dehydrogenase, EC 1.2.1.59
   Glyceraldehyde 3-phosphate + NAD+ + Phosphate <=> 3-Phospho-D-glyceroyl phosphate + H+ + NADH  (cytosol)
   Genes: WP_011053810.1

10. Phosphoglycerate kinase, EC 2.7.2.3
   3-Phospho-D-glycerate + ATP <=> 3-Phospho-D-glyceroyl phosphate + ADP  (cytosol)
   Genes: WP_011053945.1

11. Phosphoglycerate mutase, EC 5.4.2.12
   D-Glycerate 2-phosphate <=> 3-Phospho-D-glycerate  (cytosol)
   Genes: WP_011053567.1 or WP_011053816.1

Genes: WP_011053918.1, WP_011053946.1, WP_011053810.1, WP_011053730.1, WP_011053732.1, WP_044006086.1, WP_011053817.1, WP_011054057.1, WP_011053945.1, WP_011053567.1, WP_011053816.1, WP_011053832.1, WP_011053819.1